# Tp6g35770 targets

Organism: Thellungiella parvula
Source: PlantRegMap
Method: promoter motif matches that lie in conserved elements or pass the FunTFBS conservation filter

Targets with a functional binding site (FunTFBS) (26):
Tp5g23150, Tp1g38750, Tp4g03110, Tp1g20070, Tp5g13410, Tp4g08750, Tp5g10310, Tp4g28830, Tp1g34740, Tp5g08700, Tp4g21820, Tp5g05790, Tp6g21350, Tp1g22630, Tp1g15720, Tp7g30620, Tp1g41060, Tp2g28760, Tp1g17150, Tp2g23200, Tp1g11320, Tp6g37510, Tp5g25990, Tp5g10080, Tp6g25710,
Tp1g34210

Targets with a motif in a conserved element (141):
Tp7g31410, Tp6g05130, Tp6g17520, Tp1g37510, Tp3g20550, Tp5g13670, Tp3g15390, Tp2g09290, Tp5g08890, Tp7g20840, Tp2g05000, Tp4g00150, Tp2g20150, Tp5g05190, Tp1g09820, Tp4g10970, Tp7g27350, Tp2g10560, Tp7g25770, Tp1g35860, Tp5g08000, Tp7g28440, Tp1g17630, Tp3g23440, Tp1g15980,
Tp7g19230, Tp2g04680, Tp4g22940, Tp3g30100, Tp5g04800, Tp6g08650, Tp6g35260, Tp5g29170, Tp6g27950, Tp5g13200, Tp3g04570, Tp5g22470, Tp3g31170, Tp6g38190, Tp6g03300, Tp5g07160, Tp7g21470, Tp5g31250, Tp3g27810, Tp4g21540, Tp2g22930, Tp6g27350, Tp7g18350, Tp1g35620, Tp5g12700,
Tp1g03690, Tp4g23430, Tp2g29440, Tp5g31240, Tp2g26810, Tp1g18300, Tp4g19940, Tp6g26110, Tp7g27360, Tp3g13530, Tp1g05350, Tp2g29450, Tp1g10130, Tp3g16480, Tp4g21830, Tp4g15470, Tp6g13560, Tp3g02780, Tp1g31990, Tp7g29810, Tp6g20350, Tp1g15370, Tp6g17070, Tp3g21060, Tp1g05360,
Tp2g04800, Tp1g29610, Tp6g35510, Tp3g15580, Tp5g10890, Tp7g26220, Tp6g40150, Tp1g35240, Tp3g06430, Tp7g35240, Tp6g37600, Tp1g26580, Tp2g15520, Tp3g29120, Tp1g34440, Tp5g30260, Tp6g15250, Tp6g40770, Tp7g23920, Tp6g21300, Tp2g13420, Tp1g22410, Tp4g18530, Tp2g16580, Tp3g11200,
Tp6g37640, Tp7g37000, Tp2g16240, Tp7g29010, Tp5g29450, Tp5g36020, Tp7g08760, Tp3g16040, Tp3g01380, Tp2g30360, Tp3g10210, Tp6g17530, Tp5g08600, Tp3g00170, Tp2g16030, Tp5g14500, Tp2g28590, Tp5g02700, Tp2g17320, Tp2g29750, Tp4g28400, Tp3g00240, Tp5g04250, Tp1g16760, Tp1g37370,
Tp3g31130, Tp2g24290, Tp2g25240, Tp4g17290, Tp3g23430, Tp5g29890, Tp7g24080, Tp2g15510, Tp2g08900, Tp3g06440, Tp6g12300, Tp1g00460, Tp1g08160, Tp5g27870, Tp4g29180, Tp6g31750
